Organism: Sequoiadendron giganteum
Source: MapMan bin assignment (PLAZA 5.0)

Genes assigned to this bin (1):
- SEGI_08608

MapMan bin: Nutrient uptake > metal homeostasis > iron > regulation > bHLH-IVa-class iron homeostasis regulator
Identifier: 25.4.2.1.7
Parent bin: Nutrient uptake > metal homeostasis > iron > regulation
